# Sulfur metabolism - Pseudoxanthomonas spadix
KEGG pathway psd00920
Organism: Pseudoxanthomonas spadix (Prokaryotes > Bacteria > other Gammaproteobacteria > Pseudoxanthomonas)
Genes are placed on KEGG's reference pathway by orthology. The organism may not use every step.
Class: Metabolism > Energy metabolism

Assimilatory sulfate reduction, sulfate => H2S (module M00176, complete in this genome)
(1) Sulfate <=> Adenylyl sulfate. ATP + Sulfate <=> Diphosphate + Adenylyl sulfate (R00529, EC 2.7.7.4). Catalysed by bifunctional enzyme CysN/CysC: DSC_03595; sulfate adenylyltransferase subunit 2: DSC_03590.
(2) Adenylyl sulfate => 3'-Phosphoadenylyl sulfate. ATP + Adenylyl sulfate <=> ADP + 3'-Phosphoadenylyl sulfate (R00509, EC 2.7.1.25). Catalysed by bifunctional enzyme CysN/CysC: DSC_03595.
(3) 3'-Phosphoadenylyl sulfate => Sulfite. Thioredoxin + 3'-Phosphoadenylyl sulfate <=> Thioredoxin disulfide + Sulfite + Adenosine 3',5'-bisphosphate (R02021, EC 1.8.4.8). Catalysed by phosphoadenosine phosphosulfate reductase: DSC_03575.
(4) Sulfite <=> Hydrogen sulfide. Hydrogen sulfide + 3 NADP+ + 3 H2O <=> Sulfite + 3 NADPH + 3 H+ (R00858, EC 1.8.1.2). Catalysed by sulfite reductase (NADPH) flavoprotein alpha-component: DSC_03585, DSC_05745; sulfite reductase (NADPH) hemoprotein beta-component: DSC_03580.

Dimethylsulfoniopropionate (DMSP) degradation, demethylation pathway, DMSP => methanethiol (module M00990, partly present)
(1) S,S-Dimethyl-beta-propiothetin => 3-(Methylthio)propanoate. Reaction R10333. No gene is listed for this step.
(2) 3-(Methylthio)propanoate => 3-(Methylthio)propanoyl-CoA. ATP + 3-(Methylthio)propanoate + CoA <=> AMP + Diphosphate + 3-(Methylthio)propanoyl-CoA (R10820, EC 6.2.1.44). Catalysed by 3-(methylthio)propionyl---CoA ligase: DSC_02245, DSC_12660.
(3) 3-(Methylthio)propanoyl-CoA => 3-(Methylthio)acryloyl-CoA. 3-(Methylthio)propanoyl-CoA + Acceptor <=> 3-(Methylthio)acryloyl-CoA + Reduced acceptor (R11130, EC 1.3.99.41). Catalysed by 3-(methylsulfanyl)propanoyl-CoA dehydrogenase: DSC_06295.
(4) 3-(Methylthio)acryloyl-CoA => Methanethiol + Acetaldehyde. Reaction R10936. No gene is listed for this step.

Further reactions
- O-Acetyl-L-serine + Hydrogen sulfide => L-Cysteine. O-Acetyl-L-serine + Hydrogen sulfide <=> L-Cysteine + Acetate (R00897, EC 2.5.1.47). Catalysed by cysteine synthase: DSC_03535, DSC_14625.
- 3'-Phosphoadenylyl sulfate => Adenylyl sulfate. 3'-Phosphoadenylyl sulfate + H2O <=> Adenylyl sulfate + Orthophosphate (R00508, EC 3.1.3.7). Catalysed by 3'(2'), 5'-bisphosphate nucleotidase: DSC_05340.
- O-Succinyl-L-homoserine + Hydrogen sulfide => Succinate + L-Homocysteine. O-Succinyl-L-homoserine + Hydrogen sulfide <=> L-Homocysteine + Succinate (R01288, EC 2.5.1.48). Catalysed by cystathionine gamma-synthase: DSC_13380, DSC_03380.
- Hydrogen sulfide => Polysulfide. n Hydrogen sulfide + n Quinone <=> Polysulfide + n Hydroquinone (R10152, EC 1.8.5.4). Catalysed by sulfide:quinone oxidoreductase: DSC_06695.
- Thiosulfate => Sulfite. Thiosulfate + Cyanide ion <=> Sulfite + Thiocyanate (R01931, EC 2.8.1.1). Catalysed by thiosulfate/3-mercaptopyruvate sulfurtransferase: DSC_10895.
- L-Homoserine => O-Succinyl-L-homoserine. Succinyl-CoA + L-Homoserine <=> CoA + O-Succinyl-L-homoserine (R01777, EC 2.3.1.46). Catalysed by homoserine O-acetyltransferase/O-succinyltransferase: metX (DSC_09310), DSC_13385.
- Methanesulfonic acid => Sulfite. Methanesulfonic acid + NADH + H+ + Oxygen <=> Formaldehyde + NAD+ + Sulfite + H2O (R09513, EC 1.14.13.111). Catalysed by toluene monooxygenase system ferredoxin subunit: DSC_04395; toluene monooxygenase electron transfer component: DSC_04380.

Other genes on the map
- DSC_12605: sulfate ABC transporter periplasmic sulfate-binding protein [K23163]
- DSC_12600: sulfate ABC transporter inner membrane subunit CysT [K02046]
- DSC_12595: ABC transporter sulfate permease [K02047]
- DSC_12590: sulfate ABC transporter ATP-binding protein [K02045; EC 7.3.2.3]

Modules complete in this genome
- Assimilatory sulfate reduction, sulfate => H2S (M00176)
